7,8-dihydroneopterin triphosphate biosynthesis in Porphyromonas crevioricanis

Class: Cofactor biosynthesis. Proteins placed by automatic annotation (unreviewed entries).

Sub-pathway: 7,8-dihydroneopterin triphosphate from GTP
Step 1 of 1: GTP cyclohydrolase I (EC 3.5.4.16). Genes: folE (NCTC12858_00318, A0A0A2FQ44)
  GTP + H2O = 7,8-dihydroneopterin 3'-triphosphate + formate + H(+) [RHEA:17473]
